MapMan bin: Protein modification > phosphorylation > TKL protein kinase superfamily > protein kinase (C-Lectin)
Species: Physcomitrium patens
Database: MapMan bin assignment (PLAZA 5.0)
Identifier: 18.4.1.27
Parent bin: Protein modification > phosphorylation > TKL protein kinase superfamily

Genes assigned to this bin (2):
- LOC112287862 (C-type lectin receptor-like tyrosine-protein kinase At1g52310)
- LOC112291886 (C-type lectin receptor-like tyrosine-protein kinase At1g52310)
